Organism: Homo sapiens
Evidence: text mining, prediction, high-throughput screens or automatic expansion of pathway diagrams; not curated as such by hand

Text-mined or predicted regulation:
1. Transcription factors without a cited paper, each regulates transcription of [this gene product]: E2F4, FOXA1, PRDM14 [PAZAR, DoRothEA confidence D]; FOXJ2 [ReMap, DoRothEA confidence D]

Target: SPA17
Identifier: Q15506
Protein name: Sperm surface protein Sp17